Organism: Calamus simplicifolius
Source: MapMan bin assignment (PLAZA 5.0)

Genes assigned to this bin (1):
- CALSI_Maker00008255

MapMan bin: Protein homeostasis > protein quality control > smallHsp holdase chaperone activities > class-P protein
Identifier: 19.1.8.11
Parent bin: Protein homeostasis > protein quality control > smallHsp holdase chaperone activities
